MapMan bin: Protein biosynthesis > organelle machinery > plastidial ribosome > large ribosomal subunit proteome > component psRPL21
Species: Lupinus albus
Database: MapMan bin assignment (PLAZA 5.0)
Identifier: 17.7.2.1.19
Parent bin: Protein biosynthesis > organelle machinery > plastidial ribosome > large ribosomal subunit proteome

Genes assigned to this bin (2):
- Lalb_Chr06g0162041
- Lalb_Chr21g0305791
